Valine, leucine and isoleucine biosynthesis in Methanococcus maripaludis C7
Subsystem of KBase model GCF_000017225.1, a genome-scale metabolic model of Methanococcus maripaludis C7. It holds 8 reactions and 9 genes.
The model file names no subsystems; reactions are grouped by the subsystem or pathway that their identifiers have in BiGG, VMH, KEGG or MetaCyc, so a group may be only a fragment of its pathway.

- H2O + Acetyl-CoA + 3-Methyl-2-oxobutanoate → CoA + H+ + 2-Isopropylmalate in the cytosol. acetyl-CoA:3-methyl-2-oxobutanoate C-acetyltransferase (thioester-hydrolysing, carboxymethyl-forming) (EC 2.3.3.13, 4.1.3.12), encoded by MMARC7_RS01600 and MMARC7_RS05985.
- 2-Isopropylmalate ⇌ H2O + 2-Isopropylmaleate in the cytosol. 2-Isopropylmalate hydro-lyase (EC 4.2.1.33), encoded by (MMARC7_RS05890 and MMARC7_RS07125) or MMARC7_RS02020 or (MMARC7_RS07125 and MMARC7_RS02020 and MMARC7_RS05890).
- 3-Isopropylmalate ⇌ H2O + 2-Isopropylmaleate in the cytosol. 3-Isopropylmalate hydro-lyase (EC 4.2.1.33), encoded by (MMARC7_RS07125 and MMARC7_RS05890) or MMARC7_RS02020 or (MMARC7_RS07125 and MMARC7_RS02020 and MMARC7_RS05890).
- 2-Aceto-2-hydroxybutanoate ⇌ (R)-3-Hydroxy-3-methyl-2-oxopentanoate in the cytosol. (S)-2-Aceto-2-hydroxybutanoate:NADP+ oxidoreductase (isomerizing) (EC 1.1.1.86, 5.4.99.3), encoded by MMARC7_RS08630.
- NADP + 2,3-Dihydroxy-3-methylvalerate ⇌ NADPH + H+ + (R)-3-Hydroxy-3-methyl-2-oxopentanoate in the cytosol. (R)-2,3-Dihydroxy-3-methylpentanoate:NADP+ oxidoreductase (isomerizing) (EC 1.1.1.86), encoded by MMARC7_RS08630.
- NAD + 3-Isopropylmalate ⇌ NADH + H+ + 2-isopropyl-3-oxosuccinate in the cytosol. 3-Isopropylmalate:NAD+ oxidoreductase (EC 1.1.1.85), encoded by MMARC7_RS00650 and MMARC7_RS08030.
- 2,3-Dihydroxy-3-methylvalerate → H2O + 3MOP in the cytosol. (R)-2,3-Dihydroxy-3-methylpentanoate hydro-lyase (EC 4.2.1.9), encoded by MMARC7_RS06815.
- NADP + 2,3-Dihydroxy-isovalerate ⇌ NADPH + H+ + 2-Oxo-3-hydroxyisovalerate in the cytosol. (R)-2,3-Dihydroxy-3-methylbutanoate:NADP+ oxidoreductase (isomerizing) (EC 1.1.1.86), encoded by MMARC7_RS08630.